A KEGG organism pathway
Organism: Hoylesella buccalis (Prokaryotes > Bacteria > Bacteroidota > Hoylesella)
Derived from the reference map by orthology, which does not show that the pathway is active here.

[Reactions]
3-Methyl-2-oxobutanoic acid => L-Valine. L-Valine + 2-Oxoglutarate <=> 3-Methyl-2-oxobutanoic acid + L-Glutamate (R01214, EC 2.6.1.42). Catalysed by branched-chain amino acid aminotransferase: LK429_00860.
(S)-3-Methyl-2-oxopentanoic acid => L-Isoleucine. L-Isoleucine + 2-Oxoglutarate <=> (S)-3-Methyl-2-oxopentanoic acid + L-Glutamate (R02199, EC 2.6.1.42). Catalysed by branched-chain amino acid aminotransferase: LK429_00860.
L-Leucine <=> 4-Methyl-2-oxopentanoate. L-Leucine + 2-Oxoglutarate <=> 4-Methyl-2-oxopentanoate + L-Glutamate (R01090, EC 2.6.1.42). Catalysed by branched-chain amino acid aminotransferase: LK429_00860.

This pathway is Valine, leucine and isoleucine biosynthesis - Hoylesella buccalis.
KEGG pathway pbuc00290
Class: Metabolism > Amino acid metabolism
